Amino acid metabolism > biosynthesis > shikimate family > shikimate pathway > 3-deoxy-D-arabino-heptulosonate 7-phosphate (DAHP) synthase
Lotus japonicus, MapMan bin assignment (PLAZA 5.0)

Identifier: 4.1.5.1.1
Parent bin: Amino acid metabolism > biosynthesis > shikimate family > shikimate pathway

Genes assigned to this bin (3):
- Lj1g0011548
- Lj1g0017488
- Lj6g0023274
